Carbohydrate metabolism > starch metabolism > degradation > hydrolysis and phosphorolysis > starch-debranching activities > pullulanase (PU1)
Petunia axillaris, MapMan bin assignment (PLAZA 5.0)

Identifier: 3.2.3.3.2.2
Parent bin: Carbohydrate metabolism > starch metabolism > degradation > hydrolysis and phosphorolysis > starch-debranching activities

Genes assigned to this bin (1):
- Peaxi162Scf00982g00216
